# Pitpnc1
Organism: Mus musculus (translated from human by orthology)
Identifier: Q8K4R4
Protein name: Cytoplasmic phosphatidylinositol transfer protein 1

Regulation collected from pathway and interaction resources:
Phosphorylation at Ser274 by Prkca [PhosphoSite, SIGNOR; PMID 21728994]
Phosphorylation at Ser299 by Prkca [PhosphoSite, SIGNOR; PMID 21728994]